Lipid IV(A) biosynthesis in Stieleria neptunia

Class: Glycolipid biosynthesis. Proteins placed by automatic annotation (unreviewed entries).

Sub-pathway: lipid IV(A) from (3R)-3-hydroxytetradecanoyl-[acyl-carrier-protein] and UDP-N-acetyl-alpha-D-glucosamine
Step 2 of 6: UDP-3-O-acyl-N-acetylglucosamine deacetylase (EC 3.5.1.108). Genes: lpxC (Enr13x_56350, A0A518HY24)
  a UDP-3-O-[(3R)-3-hydroxyacyl]-N-acetyl-alpha-D-glucosamine + H2O = a UDP-3-O-[(3R)-3-hydroxyacyl]-alpha-D-glucosamine + acetate [RHEA:67816]
Step 6 of 6: tetraacyldisaccharide 4'-kinase (EC 2.7.1.130). Genes: lpxK (Enr13x_30500, A0A518HQS1)
  a lipid A disaccharide + ATP = a lipid IVA + ADP + H(+) [RHEA:67840]
